L-threonine biosynthesis in Antarcticimicrobium sediminis

Class: Amino-acid biosynthesis. Proteins placed by automatic annotation (unreviewed entries).

Sub-pathway: L-threonine from L-aspartate
Step 1 of 5: aspartate kinase (EC 2.7.2.4). Genes: E1B25_16810 (A0A4V2Z796)
  L-aspartate + ATP = 4-phospho-L-aspartate + ADP [RHEA:23776]
Step 2 of 5: aspartate-semialdehyde dehydrogenase (EC 1.2.1.11). Genes: asd (E1B25_12100, A0A4R5ES32)
  L-aspartate 4-semialdehyde + phosphate + NADP(+) = 4-phospho-L-aspartate + NADPH + H(+) [RHEA:24284]
Step 5 of 5: threonine synthase (EC 4.2.3.1). Genes: E1B25_06380 (A0A4R5EXD5)
  O-phospho-L-homoserine + H2O = L-threonine + phosphate [RHEA:10840]

Not placed at a step:
Other members. Genes: E1B25_01850 (A0A4R5F0Q6)
